Cell division > cytokinesis > phragmoplast disassembly
Solanum lycopersicum, MapMan bin assignment (MapMan store resource 539)

Identifier: 13.4.4
Parent bin: Cell division > cytokinesis
Child terms with annotated genes: Cell division > cytokinesis > phragmoplast disassembly > NACK-PQR signalling pathway (12); Cell division > cytokinesis > phragmoplast disassembly > Katanin ATP-dependent microtubule severing complex (4)

Cell division > cytokinesis > phragmoplast disassembly > NACK-PQR signalling pathway (12):
- mek1 (MAP kinase kinase)
- LOC101249577 (mitogen-activated protein kinase kinase kinase NPK1)
- MAPK7 (mitogen-activated protein kinase 7)
- Solyc01g098980
- MAPK6 (mitogen-activated protein kinase 6)
- LOC101263097 (kinesin-like protein NACK1)
- MKK3 (MAPKK)
- mpka1;1 (Mitogen-activated protein kinase)
- MPK3 (mitogen-activated protein kinase 3)
- MAPK4 (mitogen-activated protein kinase 4)
- MAPK5 (mitogen-activated protein kinase 5)
- MPK2 (mitogen-activated protein kinase 2)

Cell division > cytokinesis > phragmoplast disassembly > Katanin ATP-dependent microtubule severing complex (4):
- LOC101245174 (katanin p60 ATPase-containing subunit A1)
- LOC101249258 (katanin p80 WD40 repeat-containing subunit B1 homolog KTN80.4)
- LOC101258313 (katanin p80 WD40 repeat-containing subunit B1 homolog KTN80.4-like)
- LOC101261287 (katanin p80 WD40 repeat-containing subunit B1 homolog KTN80.1)
